Organism: Flavobacterium suncheonense GH29-5 = DSM 17707. Proteins placed by automatic annotation (unreviewed entries).

Sub-pathway: dUMP from dCTP (dUTP route)
Step 2 of 2: dUTP diphosphatase (EC 3.6.1.23). Genes: dut (Q764_09965, A0A0A2MLE1)
  dUTP + H2O = dUMP + diphosphate + H(+) [RHEA:10248]

Pathway: dUMP biosynthesis (pyrimidine metabolism) in Flavobacterium suncheonense GH29-5 = DSM 17707.
